One subsystem of EMBL GEMs Flavobacterium frigoris DSM 15719, a genome-scale metabolic model of Flavobacterium frigoris DSM 15719: 6 reactions and 4 genes.
The model file names no subsystems; reactions are grouped by the subsystem or pathway that their identifiers have in BiGG, VMH, KEGG or MetaCyc, so a group may be only a fragment of its pathway.

- ATP + Deamino-NAD+ + L-Glutamine + H2O → AMP + L-Glutamate + H+ + NAD+ + Diphosphate in the cytosol. Nicotinate-mononucleotide adenylyltransferase (EC 6.3.5.1), encoded by WP_074721560.1 or WP_074722948.1.
- H2O + NMN → Phosphate + N Ribosylnicotinamide C11H15N2O5 in the cytosol. Nicotinamide ribonucleotide phosphohydrolase (EC 3.1.3.5), encoded by WP_074723692.1.
- Phosphate + N Ribosylnicotinamide C11H15N2O5 ⇌ H+ + Nicotinamide + Alpha-D-Ribose 1-phosphate in the cytosol. Purine nucleoside phosphorylase (EC 2.4.2.1), encoded by WP_074724402.1.
- H+ + Nicotinate + Alpha-D-Ribose 1-phosphate → Phosphate + Nicotinate D-ribonucleoside in the cytosol. Nucleotide phosphatase (EC 2.4.2.1), encoded by WP_074724402.1.
- ATP + Nicotinate D-ribonucleoside → ADP + H+ + Nicotinate D-ribonucleotide in the cytosol. Nicotinate D-ribonucleotide synthase (ATP) (EC 2.7.1.173), encoded by WP_074723692.1.
- H2O + Nicotinate D-ribonucleotide → Phosphate + Nicotinate D-ribonucleoside in the cytosol. 5'-nucleotidase (EC 3.1.3.5), encoded by WP_074723692.1.

Genes: WP_074721560.1, WP_074722948.1, WP_074723692.1, WP_074724402.1

Subsystem: NAD Metabolism